Carbapenem biosynthesis - Allocoprobacillus halotolerans
KEGG pathway ahq00332
Organism: Allocoprobacillus halotolerans (Prokaryotes > Bacteria > other Bacillota > Allocoprobacillus)
The steps and any description are KEGG's general ones. This genome's genes are matched to them by orthology.
Class: Metabolism > Biosynthesis of other secondary metabolites

Carbapenems are broad-spectrum beta-lactam antibiotics, which are often considered as the antibiotics of last resort. A naturally occurring carbapenem, thienamycin, was first discovered in Streptomyces cattleya. This diagram shows how a simple carbapenem, carbapenem-3-carboxylate, is synthesized from malonyl-CoA and pyrroline-5-carboxylate. For structurally complex carbapenems, such as thienamycin, olivanic acid, epi-thienamycin and carbapenems of the OA-6129 group, uncertainty remains about the mechanism and timing for the inversion of the C-5 carbapenam bridgehead, the desaturation of the C-2/C-3 bond and the attachment of the C-2 and C-6 side chains.

Reactions:
  L-Glutamate => L-Glutamyl 5-phosphate. ATP + L-Glutamate <=> ADP + L-Glutamyl 5-phosphate (R00239, EC 2.7.2.11). Catalysed by glutamate 5-kinase: proB (NMU03_11490).
  L-Glutamyl 5-phosphate => L-Glutamate 5-semialdehyde. L-Glutamate 5-semialdehyde + Orthophosphate + NADP+ <=> L-Glutamyl 5-phosphate + NADPH + H+ (R03313, EC 1.2.1.41). Catalysed by glutamate-5-semialdehyde dehydrogenase: NMU03_11495.
